Carbohydrate-active enzymes of one genome, by CAZy family (locus or protein name [GenBank protein]).
Glycoside Hydrolases (GH) in 28 proteins; GlycosylTransferases (GT) in 42 proteins; Polysaccharide Lyases (PL) in 2 proteins; Carbohydrate Esterases (CE) in 2 proteins; Carbohydrate-Binding Modules (CBM) in 4 proteins

GH3
  PKB_3777 (NagZ) [CDF85115.1]
  PKB_1678 (BglX) [CDF83036.1]
GH8
  PKB_3048 (BcsZ) [CDF84395.1]
GH17
  PKB_4116 [CDF85445.1]
GH17+GT2
  PKB_1207 [CDF82572.1]
GH19
  PKB_0582 [CDF81959.1]
  PKB_1732 [CDF83090.1]
GH23
  PKB_0762 [CDF82130.1]
  PKB_1072 (MltF) [CDF82437.1]
  PKB_2070 (YomI) [CDF83417.1]
  PKB_2286 [CDF83633.1]
  PKB_3680 [CDF85018.1]
  PKB_3793 [CDF85131.1]
  PKB_2556 [CDF83903.1]
GH23+CBM50+CBM50+CBM50
  PKB_1998 (MltD) [CDF83345.1]
GH50
  PKB_1477 [CDF82839.1]
GH73
  PKB_1644 (FlgJ) [CDF83002.1]
GH94
  PKB_5472 (Ndvb1) [CDF86782.1]
GH103
  PKB_0714 (Mltb1) [CDF82082.1]
  PKB_0720 [CDF82088.1]
  PKB_1767 [CDF83125.1]
  PKB_4554 (Mltb3) [CDF85878.1]
GH171
  PKB_3068 [CDF84415.1]
GH186
  PKB_5382 (OpgG) [CDF86694.1]
GHnc
  PKB_3213 [CDF84558.1]
  PKB_3732 [CDF85070.1]
  PKB_0715 (RlpA) [CDF82083.1]
GT1
  PKB_2220 [CDF83567.1]
  PKB_2226 [CDF83573.1]
GT2
  PKB_0967 (Alg8) [CDF82333.1]
  PKB_0227 [CDF81606.1]
  PKB_2745 [CDF84092.1]
  PKB_3046 (BcsA) [CDF84393.1]
  PKB_4720 (ArnC) [CDF86044.1]
  PKB_5381 (OpgH) [CDF86693.1]
  PKB_5497 [CDF86807.1]
  PKB_2746 (fragment) [CDF84093.1]
  PKB_2747 (fragment) [CDF84094.1]
  PKB_5308 [CDF86620.1]
GT2+GT2
  PKB_2542 [CDF83889.1]
GT4
  PKB_2749 [CDF84096.1]
  PKB_4079 [CDF85408.1]
  PKB_4632 [CDF85956.1]
  PKB_5310 [CDF86622.1]
  PKB_5315 (RfaG) [CDF86627.1]
  PKB_5495 [CDF86805.1]
  PKB_5496 [CDF86806.1]
GT4+GT4
  PKB_5492 [CDF86802.1]
GT9
  PKB_5317 (RfaF) [CDF86629.1]
  PKB_5316 (RfaC) [CDF86628.1]
GT19
  PKB_1231 (LpxB) [CDF82596.1]
GT26
  PKB_1187 [CDF82552.1]
GT28
  PKB_4520 (MurG) [CDF85844.1]
GT30
  PKB_5294 (WaaA) [CDF86606.1]
GT51
  PKB_0397 (MtgA) [CDF81775.1]
  PKB_4931 (MrcB) [CDF86246.1]
  PKB_5352 (MrcA) [CDF86664.1]
GT83
  PKB_4723 (Arnt2) [CDF86047.1]
  PKB_2816 (Arnt2) [CDF84163.1]
  PKB_1140 [CDF82505.1]
GT84+GH189
  PKB_5473 (Ndvb3) [CDF86783.1]
GT104
  PKB_3666 [CDF85005.1]
GT119
  PKB_4521 (FtsW) [CDF85845.1]
  PKB_0713 (MrdB) [CDF82081.1]
GT121
  PKB_5307 [CDF86619.1]
  PKB_2748 [CDF84095.1]
GTnc
  PKB_0151 [CDF81530.1]
  PKB_0152 [CDF81531.1]
PL5
  PKB_0961 (AlgL) [CDF82327.1]
PL7
  PKB_1968 [CDF83318.1]
CE4
  PKB_3422 (Cda1) [CDF84765.1]
CE11
  PKB_4514 (LpxC) [CDF85838.1]
CBM50
  PKB_0020 [CDF81399.1]
  PKB_1249 [CDF82614.1]
  PKB_5259 [CDF86571.1]

Together, these records describe Pseudomonas knackmussii B13.